Protein biosynthesis > organelle machinery > mitochondrial ribosome > small ribosomal subunit proteome
Daucus carota, MapMan bin assignment (PLAZA 5.0)

Identifier: 17.7.1.2
Parent bin: Protein biosynthesis > organelle machinery > mitochondrial ribosome
Child terms with annotated genes: Protein biosynthesis > organelle machinery > mitochondrial ribosome > small ribosomal subunit proteome > component mtRPS2 (1); Protein biosynthesis > organelle machinery > mitochondrial ribosome > small ribosomal subunit proteome > component mtRPS12 (2); Protein biosynthesis > organelle machinery > mitochondrial ribosome > small ribosomal subunit proteome > component mtRPS13 or psRPS13 (2); Protein biosynthesis > organelle machinery > mitochondrial ribosome > small ribosomal subunit proteome > component mtRPS14 (1); Protein biosynthesis > organelle machinery > mitochondrial ribosome > small ribosomal subunit proteome > component mtRPS15 (1); Protein biosynthesis > organelle machinery > mitochondrial ribosome > small ribosomal subunit proteome > component mtRPS16 (1); Protein biosynthesis > organelle machinery > mitochondrial ribosome > small ribosomal subunit proteome > component mtRPS17 (1); Protein biosynthesis > organelle machinery > mitochondrial ribosome > small ribosomal subunit proteome > component mtRPS18 (2); Protein biosynthesis > organelle machinery > mitochondrial ribosome > small ribosomal subunit proteome > component mtRPS19 (1); Protein biosynthesis > organelle machinery > mitochondrial ribosome > small ribosomal subunit proteome > component mtRPS21 or psRPS21 (2); Protein biosynthesis > organelle machinery > mitochondrial ribosome > small ribosomal subunit proteome > component mtRPS3 (1); Protein biosynthesis > organelle machinery > mitochondrial ribosome > small ribosomal subunit proteome > component mtRPS4 (1); Protein biosynthesis > organelle machinery > mitochondrial ribosome > small ribosomal subunit proteome > component mtRPS5 (1); Protein biosynthesis > organelle machinery > mitochondrial ribosome > small ribosomal subunit proteome > component mtRPS6 (1); Protein biosynthesis > organelle machinery > mitochondrial ribosome > small ribosomal subunit proteome > component mtRPS7 (1); Protein biosynthesis > organelle machinery > mitochondrial ribosome > small ribosomal subunit proteome > component mtRPS9 (1); Protein biosynthesis > organelle machinery > mitochondrial ribosome > small ribosomal subunit proteome > component mtRPS10 (1)

Protein biosynthesis > organelle machinery > mitochondrial ribosome > small ribosomal subunit proteome > component mtRPS2 (1):
DCAR_029572

Protein biosynthesis > organelle machinery > mitochondrial ribosome > small ribosomal subunit proteome > component mtRPS12 (2):
DCAR_016146, DCAR_032436

Protein biosynthesis > organelle machinery > mitochondrial ribosome > small ribosomal subunit proteome > component mtRPS13 or psRPS13 (2):
DCAR_002816, DCAR_032430

Protein biosynthesis > organelle machinery > mitochondrial ribosome > small ribosomal subunit proteome > component mtRPS14 (1):
- DCAR_014524

Protein biosynthesis > organelle machinery > mitochondrial ribosome > small ribosomal subunit proteome > component mtRPS15 (1):
DCAR_016286

Protein biosynthesis > organelle machinery > mitochondrial ribosome > small ribosomal subunit proteome > component mtRPS16 (1):
DCAR_031336

Protein biosynthesis > organelle machinery > mitochondrial ribosome > small ribosomal subunit proteome > component mtRPS17 (1):
- DCAR_013469

Protein biosynthesis > organelle machinery > mitochondrial ribosome > small ribosomal subunit proteome > component mtRPS18 (2):
DCAR_002129, DCAR_012499

Protein biosynthesis > organelle machinery > mitochondrial ribosome > small ribosomal subunit proteome > component mtRPS19 (1):
DCAR_015262

Protein biosynthesis > organelle machinery > mitochondrial ribosome > small ribosomal subunit proteome > component mtRPS21 or psRPS21 (2):
- DCAR_002949
- DCAR_026209

Protein biosynthesis > organelle machinery > mitochondrial ribosome > small ribosomal subunit proteome > component mtRPS3 (1):
DCAR_032448

Protein biosynthesis > organelle machinery > mitochondrial ribosome > small ribosomal subunit proteome > component mtRPS4 (1):
- DCAR_032455

Protein biosynthesis > organelle machinery > mitochondrial ribosome > small ribosomal subunit proteome > component mtRPS5 (1):
DCAR_008779

Protein biosynthesis > organelle machinery > mitochondrial ribosome > small ribosomal subunit proteome > component mtRPS6 (1):
DCAR_019353

Protein biosynthesis > organelle machinery > mitochondrial ribosome > small ribosomal subunit proteome > component mtRPS7 (1):
- DCAR_032456

Protein biosynthesis > organelle machinery > mitochondrial ribosome > small ribosomal subunit proteome > component mtRPS9 (1):
- DCAR_027497

Protein biosynthesis > organelle machinery > mitochondrial ribosome > small ribosomal subunit proteome > component mtRPS10 (1):
DCAR_027582
